Pathway: Sulfur metabolism - Anaerocellum diazotrophicum
KEGG pathway cdia00920
Organism: Anaerocellum diazotrophicum (Prokaryotes > Bacteria > other Bacillota > Caldicellulosiruptor)
Derived from the reference map by orthology, which does not show that the pathway is active here.
Only part of this genome's gene assignments is listed here.
Class: Metabolism > Energy metabolism

Cysteine biosynthesis, serine => cysteine (module M00021, complete in this genome)
1) L-Serine => O-Acetyl-L-serine. L-Serine + Acetyl-CoA <=> O-Acetyl-L-serine + CoA (R00586, EC 2.3.1.30). Catalysed by serine O-acetyltransferase: CaldiYA01_03550.
2) O-Acetyl-L-serine + Hydrogen sulfide => L-Cysteine. O-Acetyl-L-serine + Hydrogen sulfide <=> L-Cysteine + Acetate (R00897, EC 2.5.1.47). Catalysed by cysteine synthase: cysK2 (CaldiYA01_09180).

Further reactions
  Sulfate <=> Adenylyl sulfate. ATP + Sulfate <=> Diphosphate + Adenylyl sulfate (R00529, EC 2.7.7.4). Catalysed by sulfate adenylyltransferase subunit 1: cysN (CaldiYA01_13130); sulfate adenylyltransferase subunit 2: cysD (CaldiYA01_13140).
  Sulfite <=> Hydrogen sulfide. Hydrogen sulfide + 3 NADP+ + 3 H2O <=> Sulfite + 3 NADPH + 3 H+ (R00858, EC 1.8.1.2). Catalysed by anaerobic sulfite reductase subunit C: CaldiYA01_13190.
  Adenylyl sulfate <=> Sulfite. AMP + Sulfite + FAD <=> Adenylyl sulfate + FADH2 (R08553, EC 1.8.99.2). Catalysed by adenylylsulfate reductase, subunit A: CaldiYA01_13160; adenylylsulfate reductase, subunit B: CaldiYA01_13150.
  3'-Phosphoadenylyl sulfate => Adenylyl sulfate. 3'-Phosphoadenylyl sulfate + H2O <=> Adenylyl sulfate + Orthophosphate (R00508, EC 3.1.3.7). Catalysed by bifunctional oligoribonuclease and PAP phosphatase NrnA: CaldiYA01_14570.
  Sulfite <=> Hydrogen sulfide. Sulfite + 3 NADH + 3 H+ <=> Hydrogen sulfide + 3 NAD+ + 3 H2O (R10146). Catalysed by anaerobic sulfite reductase subunit C: CaldiYA01_13190.
  L-Homoserine => O-Succinyl-L-homoserine. Succinyl-CoA + L-Homoserine <=> CoA + O-Succinyl-L-homoserine (R01777, EC 2.3.1.46). Catalysed by homoserine O-acetyltransferase/O-succinyltransferase: metX (CaldiYA01_13810).

Other genes on the map
  CaldiYA01_13250: sulfate ABC transporter substrate-binding protein [K15553]
  CaldiYA01_13230: sulfate ABC transporter permease [K15554]
  CaldiYA01_13240: nitrate/sulfonate/bicarbonate ABC transporter ATP-binding protein [K15555; EC 7.6.2.14]

Modules complete in this genome
  Cysteine biosynthesis, serine => cysteine (M00021)
